Fatty acid biosynthesis in Facklamia languida CCUG 37842

Class: Lipid metabolism. Proteins placed by automatic annotation (unreviewed entries).

Other members. Genes: acpP (HMPREF9708_00051, H3NGR2)
